L-proline degradation into L-glutamate in Fodinibius sediminis

Class: Amino-acid degradation. Proteins placed by automatic annotation (unreviewed entries).

Sub-pathway: L-glutamate from L-proline
Step 1 of 2: proline dehydrogenase (EC 1.5.5.2). Genes: SAMN06265218_101261 (A0A521APF9)
  L-proline + a quinone = (S)-1-pyrroline-5-carboxylate + a quinol + H(+) [RHEA:23784]
Step 2 of 2: L-glutamate gamma-semialdehyde dehydrogenase (EC 1.2.1.88). Genes: SAMN06265218_10530 (A0A521C4J9)
  L-glutamate 5-semialdehyde + NAD(+) + H2O = L-glutamate + NADH + 2 H(+) [RHEA:30235]
